D-tagatose 6-phosphate degradation in Photobacterium indicum

Class: Carbohydrate metabolism. Proteins placed by automatic annotation (unreviewed entries).

Other members. Genes: C9J47_01945 (A0A2T3LD94), C9J47_01865 (A0A2T3LDA8)
